Organism: Rhizocola hellebori. Proteins placed by automatic annotation (unreviewed entries).

Sub-pathway: (S)-malate from fumarate
Step 1 of 1: fumarate hydratase (EC 4.2.1.2). Genes: fumC (Rhe02_97220, A0A8J3QIU1)
  (S)-malate = fumarate + H2O [RHEA:12460]

Sub-pathway: isocitrate from oxaloacetate
Step 1 of 2: citrate synthase (unknown stereospecificity) (EC 2.3.3.16); citrate (Si)-synthase (EC 2.3.3.1). Genes: gltA (Rhe02_67400, A0A8J3QD28)
  oxaloacetate + acetyl-CoA + H2O = citrate + CoA + H(+) [RHEA:16845]
Step 2 of 2: aconitate hydratase (EC 4.2.1.3). Genes: Rhe02_53120 (A0A8J3QB25)
  citrate = D-threo-isocitrate [RHEA:10336]

Sub-pathway: succinyl-CoA from 2-oxoglutarate (dehydrogenase route)
Step 1 of 1: dihydrolipoyllysine-residue succinyltransferase (EC 2.3.1.61); oxoglutarate dehydrogenase (succinyl-transferring) (EC 1.2.4.2). Genes: kgd (Rhe02_76100, A0A8J3QES1)
  N(6)-[(R)-dihydrolipoyl]-L-lysyl-[protein] + succinyl-CoA = N(6)-[(R)-S(8)-succinyldihydrolipoyl]-L-lysyl-[protein] + CoA [RHEA:15213]
  N(6)-[(R)-lipoyl]-L-lysyl-[protein] + 2-oxoglutarate + H(+) = N(6)-[(R)-S(8)-succinyldihydrolipoyl]-L-lysyl-[protein] + CO2 [RHEA:12188]

Sub-pathway: succinate from succinyl-CoA (ligase route)
Step 1 of 1: succinate--CoA ligase (ADP-forming) (EC 6.2.1.5); succinate--CoA ligase (GDP-forming) (EC 6.2.1.4). Genes: sucC1 (Rhe02_24770, A0A8J3Q5V9), sucD (Rhe02_24780, A0A8J3Q5Y7)
  succinate + ATP + CoA = succinyl-CoA + ADP + phosphate [RHEA:17661]
  GTP + succinate + CoA = succinyl-CoA + GDP + phosphate [RHEA:22120]

Not placed at a step:
Other members. Genes: Rhe02_12990 (A0A8J3Q4L1), Rhe02_60020 (A0A8J3QC58), Rhe02_87800 (A0A8J3QH06), Rhe02_94350 (A0A8J3VMQ8)

Pathway: tricarboxylic acid cycle (carbohydrate metabolism) in Rhizocola hellebori.
